MapMan bin: RNA processing > mRNA silencing > transacting siRNA pathway > DRB4-DRB7.1 dsRNA-binding regulator complex > component DRB7
Species: Zea mays
Database: MapMan bin assignment (MapMan store resource 537)
Identifier: 16.5.1.5.2
Parent bin: RNA processing > mRNA silencing > transacting siRNA pathway > DRB4-DRB7.1 dsRNA-binding regulator complex

Genes assigned to this bin (3):
- LOC100381550 (uncharacterized LOC100381550)
- LOC100192817 (Double-stranded RNA binding motif protein family)
- LOC100500963 (uncharacterized LOC100500963)
